Organism: Caenispirillum bisanense. Proteins placed by automatic annotation (unreviewed entries).

Other members. Genes: SAMN05421508_101616 (A0A286G582)

Pathway: hopanoid biosynthesis (secondary metabolite biosynthesis) in Caenispirillum bisanense.
